Organism: Cellulomonas composti. Proteins placed by automatic annotation (unreviewed entries).

Other members. Genes: CCO02nite_16620 (A0A511JAL4)

Pathway: protein glycosylation (protein modification) in Cellulomonas composti.
